# Lipid metabolism > lipid trafficking > fatty acid export protein (FAX)

Organism: Schrenkiella parvula
Source: MapMan bin assignment (PLAZA 5.0)

Genes assigned to this bin (4):
Sp3g18510 Sp4g20880 Sp5g05320 Sp7g03160

Identifier: 5.8.3
Parent bin: Lipid metabolism > lipid trafficking
